Transport, extracellular in Lactobacillus rhamnosus ERR2221226 (part 1 of 2)
Subsystem of AGORA2 Lactobacillus rhamnosus ERR2221226, a genome-scale metabolic model of Lactobacillus rhamnosus ERR2221226, version 2.01. It holds 170 reactions and 157 genes.
Reactions are grouped by the subsystem they have in other AGORA2 strains.

reaction | equation | compartment | EC | gene rule | PMID
meso-2,6-Diaminoheptanedioate transport via proton symport, reversible | meso-2,6-Diaminoheptanedioate [extracellular] + H+ [extracellular] <=> meso-2,6-Diaminoheptanedioate [cytoplasm] + H+ [cytoplasm] | several | - | - | -
2-Demethylmenaquinone 8 uptake via ABC transporter | 2-Demethylmenaquinone 8 [extracellular] + ATP [cytoplasm] + H2O [cytoplasm] => 2-Demethylmenaquinone 8 [cytoplasm] + ADP [cytoplasm] + H+ [cytoplasm] + phosphate [cytoplasm] | several | - | - | -
4-aminobenzoic acid transport via proton symport | 4-Aminobenzoate [extracellular] + H+ [extracellular] => 4-Aminobenzoate [cytoplasm] + H+ [cytoplasm] | several | - | - | -
Transport of 4-Aminobutyrate  via Proton Symport, Reversible | 4-Aminobutanoate [extracellular] + H+ [extracellular] <=> 4-Aminobutanoate [cytoplasm] + H+ [cytoplasm] | several | - | - | -
Acetaldehyde Reversible Transport | Acetaldehyde [extracellular] <=> Acetaldehyde [cytoplasm] | several | - | - | -
N-Acetyl-D-glucosamine transport via PEP:Pyr PTS | N-acetyl-D-glucosamine [extracellular] + Phosphoenolpyruvate [cytoplasm] => N-acetyl-D-glucosamine 6-phosphate(2-) [cytoplasm] + Pyruvate [cytoplasm] | several | 2.7.1.69 | unknown genes and ERR2221226.contigs.RAST.CDS.190 | -
R acetoin diffusion | (R)-Acetoin [extracellular] <=> (R)-Acetoin [cytoplasm] | several | - | - | -
acetate transporter | Acetate [extracellular] <=> Acetate [cytoplasm] | several | - | - | -
adenine transport in via proton symport | Adenine [extracellular] + H+ [extracellular] => Adenine [cytoplasm] + H+ [cytoplasm] | several | - | - | -
Adenosylcobalamin transport via ABC system | Adenosylcobalamin [extracellular] + ATP [cytoplasm] + H2O [cytoplasm] => Adenosylcobalamin [cytoplasm] + ADP [cytoplasm] + H+ [cytoplasm] + phosphate [cytoplasm] | several | - | - | -
L-alanyl-L-aspartate transport via ABC system | L-alanyl-L-aspartate [extracellular] + ATP [cytoplasm] + H2O [cytoplasm] => ADP [cytoplasm] + L-alanyl-L-aspartate [cytoplasm] + H+ [cytoplasm] + phosphate [cytoplasm] | several | - | ERR2221226.contigs.RAST.CDS.2083 or ERR2221226.contigs.RAST.CDS.1485 or ERR2221226.contigs.RAST.CDS.1354 or ERR2221226.contigs.RAST.CDS.2085 or ERR2221226.contigs.RAST.CDS.1352 or ERR2221226.contigs.RAST.CDS.1482 or ERR2221226.contigs.RAST.CDS.2082 or ERR2221226.contigs.RAST.CDS.1484 or ERR2221226.contigs.RAST.CDS.1353 or ERR2221226.contigs.RAST.CDS.1350 or ERR2221226.contigs.RAST.CDS.2086 or ERR2221226.contigs.RAST.CDS.730 or ERR2221226.contigs.RAST.CDS.2654 or ERR2221226.contigs.RAST.CDS.1594 or ERR2221226.contigs.RAST.CDS.1239 or ERR2221226.contigs.RAST.CDS.1480 | -
L-alanyl-L-glutamine transport via ABC system | L-alanyl-L-glutamine [extracellular] + ATP [cytoplasm] + H2O [cytoplasm] => ADP [cytoplasm] + L-alanyl-L-glutamine [cytoplasm] + H+ [cytoplasm] + phosphate [cytoplasm] | several | - | ERR2221226.contigs.RAST.CDS.1354 or ERR2221226.contigs.RAST.CDS.1485 or ERR2221226.contigs.RAST.CDS.2083 or ERR2221226.contigs.RAST.CDS.2085 or ERR2221226.contigs.RAST.CDS.1352 or ERR2221226.contigs.RAST.CDS.1482 or ERR2221226.contigs.RAST.CDS.1353 or ERR2221226.contigs.RAST.CDS.1484 or ERR2221226.contigs.RAST.CDS.2082 or ERR2221226.contigs.RAST.CDS.1350 or ERR2221226.contigs.RAST.CDS.2086 or ERR2221226.contigs.RAST.CDS.2654 or ERR2221226.contigs.RAST.CDS.730 or ERR2221226.contigs.RAST.CDS.1594 or ERR2221226.contigs.RAST.CDS.1239 or ERR2221226.contigs.RAST.CDS.1480 | -
L-alanyl-L-glutamate transport via ABC system | L-alanyl-L-glutamate [extracellular] + ATP [cytoplasm] + H2O [cytoplasm] => ADP [cytoplasm] + L-alanyl-L-glutamate [cytoplasm] + H+ [cytoplasm] + phosphate [cytoplasm] | several | - | ERR2221226.contigs.RAST.CDS.1485 or ERR2221226.contigs.RAST.CDS.1354 or ERR2221226.contigs.RAST.CDS.2083 or ERR2221226.contigs.RAST.CDS.2085 or ERR2221226.contigs.RAST.CDS.1352 or ERR2221226.contigs.RAST.CDS.1482 or ERR2221226.contigs.RAST.CDS.2082 or ERR2221226.contigs.RAST.CDS.1484 or ERR2221226.contigs.RAST.CDS.1353 or ERR2221226.contigs.RAST.CDS.730 or ERR2221226.contigs.RAST.CDS.2654 or ERR2221226.contigs.RAST.CDS.2086 or ERR2221226.contigs.RAST.CDS.1350 or ERR2221226.contigs.RAST.CDS.1239 or ERR2221226.contigs.RAST.CDS.1480 or ERR2221226.contigs.RAST.CDS.1594 | -
L-alanylglycine transport via ABC system | L-alanylglycine [extracellular] + ATP [cytoplasm] + H2O [cytoplasm] => ADP [cytoplasm] + L-alanylglycine [cytoplasm] + H+ [cytoplasm] + phosphate [cytoplasm] | several | - | ERR2221226.contigs.RAST.CDS.1485 or ERR2221226.contigs.RAST.CDS.1354 or ERR2221226.contigs.RAST.CDS.2083 or ERR2221226.contigs.RAST.CDS.1352 or ERR2221226.contigs.RAST.CDS.2085 or ERR2221226.contigs.RAST.CDS.1482 or ERR2221226.contigs.RAST.CDS.1353 or ERR2221226.contigs.RAST.CDS.1484 or ERR2221226.contigs.RAST.CDS.2082 or ERR2221226.contigs.RAST.CDS.1239 or ERR2221226.contigs.RAST.CDS.1480 or ERR2221226.contigs.RAST.CDS.1594 or ERR2221226.contigs.RAST.CDS.730 or ERR2221226.contigs.RAST.CDS.2654 or ERR2221226.contigs.RAST.CDS.2086 or ERR2221226.contigs.RAST.CDS.1350 | -
L-alanyl-L-histidine transport via ABC system | L-alanyl-L-histidine [extracellular] + ATP [cytoplasm] + H2O [cytoplasm] => ADP [cytoplasm] + L-alanyl-L-histidine [cytoplasm] + H+ [cytoplasm] + phosphate [cytoplasm] | several | - | ERR2221226.contigs.RAST.CDS.2083 or ERR2221226.contigs.RAST.CDS.1485 or ERR2221226.contigs.RAST.CDS.1354 or ERR2221226.contigs.RAST.CDS.1482 or ERR2221226.contigs.RAST.CDS.1352 or ERR2221226.contigs.RAST.CDS.2085 or ERR2221226.contigs.RAST.CDS.1484 or ERR2221226.contigs.RAST.CDS.2082 or ERR2221226.contigs.RAST.CDS.1353 or ERR2221226.contigs.RAST.CDS.2086 or ERR2221226.contigs.RAST.CDS.1350 or ERR2221226.contigs.RAST.CDS.730 or ERR2221226.contigs.RAST.CDS.2654 or ERR2221226.contigs.RAST.CDS.1594 or ERR2221226.contigs.RAST.CDS.1239 or ERR2221226.contigs.RAST.CDS.1480 | -
L-alanyl-L-leucine transport via ABC system | L-alanyl-L-leucine [extracellular] + ATP [cytoplasm] + H2O [cytoplasm] => ADP [cytoplasm] + L-alanyl-L-leucine [cytoplasm] + H+ [cytoplasm] + phosphate [cytoplasm] | several | - | ERR2221226.contigs.RAST.CDS.1354 or ERR2221226.contigs.RAST.CDS.1485 or ERR2221226.contigs.RAST.CDS.2083 or ERR2221226.contigs.RAST.CDS.1352 or ERR2221226.contigs.RAST.CDS.2085 or ERR2221226.contigs.RAST.CDS.1482 or ERR2221226.contigs.RAST.CDS.1484 or ERR2221226.contigs.RAST.CDS.2082 or ERR2221226.contigs.RAST.CDS.1353 or ERR2221226.contigs.RAST.CDS.1350 or ERR2221226.contigs.RAST.CDS.2086 or ERR2221226.contigs.RAST.CDS.730 or ERR2221226.contigs.RAST.CDS.2654 or ERR2221226.contigs.RAST.CDS.1594 or ERR2221226.contigs.RAST.CDS.1480 or ERR2221226.contigs.RAST.CDS.1239 | -
L-alanyl-L-threonine transport via ABC system | L-alanyl-L-threonine [extracellular] + ATP [cytoplasm] + H2O [cytoplasm] => ADP [cytoplasm] + L-alanyl-L-threonine [cytoplasm] + H+ [cytoplasm] + phosphate [cytoplasm] | several | - | ERR2221226.contigs.RAST.CDS.2083 or ERR2221226.contigs.RAST.CDS.1354 or ERR2221226.contigs.RAST.CDS.1485 or ERR2221226.contigs.RAST.CDS.1482 or ERR2221226.contigs.RAST.CDS.1352 or ERR2221226.contigs.RAST.CDS.2085 or ERR2221226.contigs.RAST.CDS.1353 or ERR2221226.contigs.RAST.CDS.2082 or ERR2221226.contigs.RAST.CDS.1484 or ERR2221226.contigs.RAST.CDS.1594 or ERR2221226.contigs.RAST.CDS.1480 or ERR2221226.contigs.RAST.CDS.1239 or ERR2221226.contigs.RAST.CDS.1350 or ERR2221226.contigs.RAST.CDS.2086 or ERR2221226.contigs.RAST.CDS.2654 or ERR2221226.contigs.RAST.CDS.730 | -
L-Alanine Reversible Transport via Proton Symport | L-alanine [extracellular] + H+ [extracellular] <=> L-alanine [cytoplasm] + H+ [cytoplasm] | several | - | - | -
Allatoin transport in via proton symport | Allantoin [extracellular] + H+ [extracellular] <=> Allantoin [cytoplasm] + H+ [cytoplasm] | several | - | ERR2221226.contigs.RAST.CDS.2340 | -
arbutin transport via PEP:Pyr PTS | Arbutin [extracellular] + Phosphoenolpyruvate [cytoplasm] => Arbutin 6-phosphate [cytoplasm] + Pyruvate [cytoplasm] | several | - | unknown gene and (ERR2221226.contigs.RAST.CDS.380 or ERR2221226.contigs.RAST.CDS.844 or ERR2221226.contigs.RAST.CDS.1701) and (ERR2221226.contigs.RAST.CDS.1701 or ERR2221226.contigs.RAST.CDS.380 or ERR2221226.contigs.RAST.CDS.844) and (ERR2221226.contigs.RAST.CDS.1701 or ERR2221226.contigs.RAST.CDS.380 or ERR2221226.contigs.RAST.CDS.844) and ERR2221226.contigs.RAST.CDS.190 | -
L-arabinose transport via ABC system | L-arabinose [extracellular] + ATP [cytoplasm] + H2O [cytoplasm] => ADP [cytoplasm] + L-arabinose [cytoplasm] + H+ [cytoplasm] + phosphate [cytoplasm] | several | 3.6.3.17 | ERR2221226.contigs.RAST.CDS.976 | -
L arginine transport in via proton symport | L-arginine [extracellular] + H+ [extracellular] => L-arginine [cytoplasm] + H+ [cytoplasm] | several | - | - | -
arsenobetaine transport in via ABC system | Arsenobetaine [extracellular] + ATP [cytoplasm] + H2O [cytoplasm] => ADP [cytoplasm] + Arsenobetaine [cytoplasm] + H+ [cytoplasm] + phosphate [cytoplasm] | several | - | ERR2221226.contigs.RAST.CDS.344 and ERR2221226.contigs.RAST.CDS.345 and unknown gene | -
L-asparagine reversible transport via proton symport | L-asparagine [extracellular] + H+ [extracellular] <=> L-asparagine [cytoplasm] + H+ [cytoplasm] | several | - | - | -
L-aspartate reversible transport via proton symport | L-aspartate [extracellular] + H+ [extracellular] <=> L-aspartate [cytoplasm] + H+ [cytoplasm] | several | - | - | -
R R butanediol transport inout via diffusion reversible | R R 2 3 Butanediol [cytoplasm] <=> R R 2 3 Butanediol [extracellular] | several | - | - | -
Biotin transport via ABC system | ATP [cytoplasm] + Biotin [extracellular] + H2O [cytoplasm] => ADP [cytoplasm] + Biotin [cytoplasm] + H+ [cytoplasm] + phosphate [cytoplasm] | several | - | ERR2221226.contigs.RAST.CDS.404 | -
butanesulfonate transport via ABC system | ATP [cytoplasm] + butanesulfonate [extracellular] + H2O [cytoplasm] => ADP [cytoplasm] + butanesulfonate [cytoplasm] + H+ [cytoplasm] + phosphate [cytoplasm] | several | - | ERR2221226.contigs.RAST.CDS.519 and unknown gene and ERR2221226.contigs.RAST.CDS.518 | -
Benzamide transport via proton symport | Benzamide [extracellular] + H+ [extracellular] <=> Benzamide [cytoplasm] + H+ [cytoplasm] | several | - | - | -
beta-glucuronidase reaction product export Benzoate | benzoate [cytoplasm] => benzoate [extracellular] | several | - | - | -
Calcium transport via proton antiport, irreversible | calcium(2+) [extracellular] + H+ [cytoplasm] => calcium(2+) [cytoplasm] + H+ [extracellular] | several | - | - | -
cadmium transport out via ABC system | ATP [cytoplasm] + Cadmium [cytoplasm] + H2O [cytoplasm] => ADP [cytoplasm] + Cadmium [extracellular] + H+ [cytoplasm] + phosphate [cytoplasm] | several | 3.6.3.3, 3.6.3.46 | ERR2221226.contigs.RAST.CDS.1175 or ERR2221226.contigs.RAST.CDS.173 or ERR2221226.contigs.RAST.CDS.736 or ERR2221226.contigs.RAST.CDS.2278 | -
cadmium transport out via antiport, reversible | Cadmium [cytoplasm] + H+ [extracellular] + potassium [extracellular] <=> Cadmium [extracellular] + H+ [cytoplasm] + potassium [cytoplasm] | several | - | ERR2221226.contigs.RAST.CDS.2488 | -
potassium transport via uniport reversible (facilitated diffusion) | potassium [extracellular] <=> potassium [cytoplasm] | several | - | - | -
ammonium transport out via K+ antiport | potassium [cytoplasm] + Ammonium [extracellular] => potassium [extracellular] + Ammonium [cytoplasm] | several | - | ERR2221226.contigs.RAST.CDS.2227 | -
Zinc transport out via antiport | H+ [extracellular] + potassium [extracellular] + Zinc [cytoplasm] <=> H+ [cytoplasm] + potassium [cytoplasm] + Zinc [extracellular] | several | - | ERR2221226.contigs.RAST.CDS.2488 | -
zinc transport via ABC system | ATP [cytoplasm] + H2O [cytoplasm] + Zinc [extracellular] => ADP [cytoplasm] + H+ [cytoplasm] + phosphate [cytoplasm] + Zinc [cytoplasm] | several | 3.6.3.5 | ERR2221226.contigs.RAST.CDS.1313 and (ERR2221226.contigs.RAST.CDS.1860 or ERR2221226.contigs.RAST.CDS.1312) and (ERR2221226.contigs.RAST.CDS.531 or ERR2221226.contigs.RAST.CDS.534) | -
cellobiose transport via PEPPyr PTS | cellobiose [extracellular] + Phosphoenolpyruvate [cytoplasm] => 6-Phospho-beta-D-glucosyl-(1,4)-D-glucose [cytoplasm] + Pyruvate [cytoplasm] | several | - | ((ERR2221226.contigs.RAST.CDS.1203 or ERR2221226.contigs.RAST.CDS.1337 or ERR2221226.contigs.RAST.CDS.751 or ERR2221226.contigs.RAST.CDS.1588) and (ERR2221226.contigs.RAST.CDS.869 or ERR2221226.contigs.RAST.CDS.1341 or ERR2221226.contigs.RAST.CDS.754 or ERR2221226.contigs.RAST.CDS.1201)) or ERR2221226.contigs.RAST.CDS.753 or ERR2221226.contigs.RAST.CDS.1200 or ERR2221226.contigs.RAST.CDS.433 or ERR2221226.contigs.RAST.CDS.1589 | -
L-cysteinylglycine transport via ABC system | ATP [cytoplasm] + L-cysteinylglycine [extracellular] + H2O [cytoplasm] => ADP [cytoplasm] + L-cysteinylglycine [cytoplasm] + H+ [cytoplasm] + phosphate [cytoplasm] | several | - | ERR2221226.contigs.RAST.CDS.1354 or ERR2221226.contigs.RAST.CDS.1485 or ERR2221226.contigs.RAST.CDS.2083 or ERR2221226.contigs.RAST.CDS.1482 or ERR2221226.contigs.RAST.CDS.2085 or ERR2221226.contigs.RAST.CDS.1352 or ERR2221226.contigs.RAST.CDS.1484 or ERR2221226.contigs.RAST.CDS.2082 or ERR2221226.contigs.RAST.CDS.1353 or ERR2221226.contigs.RAST.CDS.730 or ERR2221226.contigs.RAST.CDS.2654 or ERR2221226.contigs.RAST.CDS.2086 or ERR2221226.contigs.RAST.CDS.1350 or ERR2221226.contigs.RAST.CDS.1480 or ERR2221226.contigs.RAST.CDS.1239 or ERR2221226.contigs.RAST.CDS.1594 | -
choline transport via ABC system | ATP [cytoplasm] + Choline [extracellular] + H2O [cytoplasm] => ADP [cytoplasm] + Choline [cytoplasm] + H+ [cytoplasm] + phosphate [cytoplasm] | several | - | ERR2221226.contigs.RAST.CDS.2276 and ERR2221226.contigs.RAST.CDS.2274 and ERR2221226.contigs.RAST.CDS.2277 and ERR2221226.contigs.RAST.CDS.2275 | -
Choline ABC transport | ATP [cytoplasm] + Choline sulfate [extracellular] + H2O [cytoplasm] => ADP [cytoplasm] + Choline sulfate [cytoplasm] + H+ [cytoplasm] + phosphate [cytoplasm] | several | - | ERR2221226.contigs.RAST.CDS.2276 and ERR2221226.contigs.RAST.CDS.2274 and ERR2221226.contigs.RAST.CDS.2275 and ERR2221226.contigs.RAST.CDS.2277 | -
citrate transport in via proton symport | Citrate [extracellular] + H+ [extracellular] => Citrate [cytoplasm] + H+ [cytoplasm] | several | - | - | -
CO2 Transporter via Diffusion | CO2 [extracellular] <=> CO2 [cytoplasm] | several | - | - | -
cobalt transport in/out via permease (no H+) | Co2+ [cytoplasm] <=> Co2+ [extracellular] | several | - | ERR2221226.contigs.RAST.CDS.1063 or ERR2221226.contigs.RAST.CDS.1960 | -
L-carnitine transport via ABC system | ATP [cytoplasm] + L-Carnitine [extracellular] + H2O [cytoplasm] => ADP [cytoplasm] + L-Carnitine [cytoplasm] + H+ [cytoplasm] + phosphate [cytoplasm] | several | - | ERR2221226.contigs.RAST.CDS.2276 and ERR2221226.contigs.RAST.CDS.2274 and ERR2221226.contigs.RAST.CDS.2277 and ERR2221226.contigs.RAST.CDS.2275 | -
cytosine transport in via proton symport | cytosine [extracellular] + H+ [extracellular] => cytosine [cytoplasm] + H+ [cytoplasm] | several | - | ERR2221226.contigs.RAST.CDS.2340 | -
Crotono-betaine ABC transport | ATP [cytoplasm] + crotonobetaine [extracellular] + H2O [cytoplasm] => ADP [cytoplasm] + crotonobetaine [cytoplasm] + H+ [cytoplasm] + phosphate [cytoplasm] | several | - | ERR2221226.contigs.RAST.CDS.344 and unknown gene and ERR2221226.contigs.RAST.CDS.345 | -
L-cysteine reversible transport via proton symport | L-cysteine [extracellular] + H+ [extracellular] <=> L-cysteine [cytoplasm] + H+ [cytoplasm] | several | - | - | -
D-Alanine Transport via Proton Symport | D-alanine [extracellular] + H+ [extracellular] <=> D-alanine [cytoplasm] + H+ [cytoplasm] | several | - | ERR2221226.contigs.RAST.CDS.935 or (unknown gene and ERR2221226.contigs.RAST.CDS.935) | -
Dextrin uptake via ABC transporter | ATP [cytoplasm] + Dextrin [extracellular] + H2O [cytoplasm] => ADP [cytoplasm] + Dextrin [cytoplasm] + H+ [cytoplasm] + phosphate [cytoplasm] | several | - | - | -
Deoxyribose transport via ABC system | ATP [cytoplasm] + 2-deoxy-D-ribose [extracellular] + H2O [cytoplasm] => ADP [cytoplasm] + 2-deoxy-D-ribose [cytoplasm] + H+ [cytoplasm] + phosphate [cytoplasm] | several | - | ERR2221226.contigs.RAST.CDS.1618 and ERR2221226.contigs.RAST.CDS.1616 and ERR2221226.contigs.RAST.CDS.1617 and ERR2221226.contigs.RAST.CDS.1615 | -
d_Serine transport via proton symport | H+ [extracellular] + D-serine [extracellular] <=> H+ [cytoplasm] + D-serine [cytoplasm] | several | - | ERR2221226.contigs.RAST.CDS.935 | -
D-Lactate Transport via Proton Symport | H+ [extracellular] + D-lactate [extracellular] <=> H+ [cytoplasm] + D-lactate [cytoplasm] | several | - | - | -
ethanesulfonate transport via ABC system | ATP [cytoplasm] + ethanesulfonate [extracellular] + H2O [cytoplasm] => ADP [cytoplasm] + ethanesulfonate [cytoplasm] + H+ [cytoplasm] + phosphate [cytoplasm] | several | - | unknown gene and ERR2221226.contigs.RAST.CDS.519 and ERR2221226.contigs.RAST.CDS.518 | -
ethanol reversible transport via proton symport | Ethanol [extracellular] + H+ [extracellular] <=> Ethanol [cytoplasm] + H+ [cytoplasm] | several | - | - | -
iron (II) transport via ABC system | ATP [cytoplasm] + Fe2+ [extracellular] + H2O [cytoplasm] => ADP [cytoplasm] + Fe2+ [cytoplasm] + H+ [cytoplasm] + phosphate [cytoplasm] | several | - | ERR2221226.contigs.RAST.CDS.325 or ERR2221226.contigs.RAST.CDS.324 | -
iron (III) transport via ABC system | ATP [cytoplasm] + Fe3+ [extracellular] + H2O [cytoplasm] => ADP [cytoplasm] + Fe3+ [cytoplasm] + H+ [cytoplasm] + phosphate [cytoplasm] | several | 3.6.3.30 | - | -
formate transport via diffusion | Formate [extracellular] <=> Formate [cytoplasm] | several | - | - | -
D-fructose transport via PEP:Pyr PTS | D-Fructose [extracellular] + Phosphoenolpyruvate [cytoplasm] => D-Fructose 1-phosphate [cytoplasm] + Pyruvate [cytoplasm] | several | - | (ERR2221226.contigs.RAST.CDS.1659 or ERR2221226.contigs.RAST.CDS.2784 or ERR2221226.contigs.RAST.CDS.1717 or ERR2221226.contigs.RAST.CDS.1570 or ERR2221226.contigs.RAST.CDS.2284 or ERR2221226.contigs.RAST.CDS.1571) and unknown gene and (ERR2221226.contigs.RAST.CDS.1571 or ERR2221226.contigs.RAST.CDS.2285 or ERR2221226.contigs.RAST.CDS.1570 or ERR2221226.contigs.RAST.CDS.1706 or ERR2221226.contigs.RAST.CDS.2784 or ERR2221226.contigs.RAST.CDS.1659) and (ERR2221226.contigs.RAST.CDS.1717 or ERR2221226.contigs.RAST.CDS.2784 or ERR2221226.contigs.RAST.CDS.1659 or ERR2221226.contigs.RAST.CDS.2284 or ERR2221226.contigs.RAST.CDS.1571 or ERR2221226.contigs.RAST.CDS.1570) and ERR2221226.contigs.RAST.CDS.190 | -
Transport of D-Fructose via Uniport | D-Fructose [extracellular] <=> D-Fructose [cytoplasm] | several | - | - | -
Galactitol transport via PEP:Pyr PTS | galactitol [extracellular] + Phosphoenolpyruvate [cytoplasm] => Galactitol 1-phosphate [cytoplasm] + Pyruvate [cytoplasm] | several | - | unknown gene and (ERR2221226.contigs.RAST.CDS.1656 or ERR2221226.contigs.RAST.CDS.1682 or ERR2221226.contigs.RAST.CDS.2357) and ERR2221226.contigs.RAST.CDS.190 and unknown gene and ERR2221226.contigs.RAST.CDS.2359 | -
D-glucosamine transport via PEP:Pyr PTS | D-Glucosamine [extracellular] + Phosphoenolpyruvate [cytoplasm] => D-Glucosamine 6-phosphate [cytoplasm] + Pyruvate [cytoplasm] | several | - | ERR2221226.contigs.RAST.CDS.190 and unknown gene | -
gbbtn[c] ABC transport | ATP [cytoplasm] + gamma-butyrobetaine [extracellular] + H2O [cytoplasm] => ADP [cytoplasm] + gamma-butyrobetaine [cytoplasm] + H+ [cytoplasm] + phosphate [cytoplasm] | several | - | ERR2221226.contigs.RAST.CDS.344 and unknown gene and ERR2221226.contigs.RAST.CDS.345 | -
D-gluconate transport via proton symport, reversible | D-gluconate [extracellular] + H+ [extracellular] <=> D-gluconate [cytoplasm] + H+ [cytoplasm] | several | - | ERR2221226.contigs.RAST.CDS.1310 | -
D-glucose transport via ABC system | ATP [cytoplasm] + D-glucose [extracellular] + H2O [cytoplasm] => ADP [cytoplasm] + D-glucose [cytoplasm] + H+ [cytoplasm] + phosphate [cytoplasm] | several | 3.6.3.17 | ERR2221226.contigs.RAST.CDS.976 | -
D-glucose transport via PEP:Pyr PTS | D-glucose [extracellular] + Phosphoenolpyruvate [cytoplasm] => D-Glucose 6-phosphate [cytoplasm] + Pyruvate [cytoplasm] | several | - | unknown genes and ERR2221226.contigs.RAST.CDS.190 and unknown gene) or ((ERR2221226.contigs.RAST.CDS.1712 or ERR2221226.contigs.RAST.CDS.2397) and (ERR2221226.contigs.RAST.CDS.1712 or ERR2221226.contigs.RAST.CDS.2397)) | -
L-glutamine transport via ABC system | ATP [cytoplasm] + L-glutamine [extracellular] + H2O [cytoplasm] => ADP [cytoplasm] + L-glutamine [cytoplasm] + H+ [cytoplasm] + phosphate [cytoplasm] | several | 3.6.3.21 | (ERR2221226.contigs.RAST.CDS.792 or ERR2221226.contigs.RAST.CDS.791 or ERR2221226.contigs.RAST.CDS.1409) and (ERR2221226.contigs.RAST.CDS.791 or ERR2221226.contigs.RAST.CDS.1410 or ERR2221226.contigs.RAST.CDS.792 or ERR2221226.contigs.RAST.CDS.1411) and (ERR2221226.contigs.RAST.CDS.1407 or ERR2221226.contigs.RAST.CDS.790) | -
L-glutamate transport via proton symport, reversible | L-glutamate [extracellular] + H+ [extracellular] <=> L-glutamate [cytoplasm] + H+ [cytoplasm] | several | - | - | -
Glycyl-L-asparagine transport via ABC system | ATP [cytoplasm] + Glycyl-L-asparagine [extracellular] + H2O [cytoplasm] => ADP [cytoplasm] + Glycyl-L-asparagine [cytoplasm] + H+ [cytoplasm] + phosphate [cytoplasm] | several | - | ERR2221226.contigs.RAST.CDS.1485 or ERR2221226.contigs.RAST.CDS.1354 or ERR2221226.contigs.RAST.CDS.2083 or ERR2221226.contigs.RAST.CDS.2085 or ERR2221226.contigs.RAST.CDS.1352 or ERR2221226.contigs.RAST.CDS.1482 or ERR2221226.contigs.RAST.CDS.1353 or ERR2221226.contigs.RAST.CDS.2082 or ERR2221226.contigs.RAST.CDS.1484 or ERR2221226.contigs.RAST.CDS.2654 or ERR2221226.contigs.RAST.CDS.730 or ERR2221226.contigs.RAST.CDS.2086 or ERR2221226.contigs.RAST.CDS.1350 or ERR2221226.contigs.RAST.CDS.1239 or ERR2221226.contigs.RAST.CDS.1480 or ERR2221226.contigs.RAST.CDS.1594 | -
Glycyl-L-aspartate transport via ABC system | ATP [cytoplasm] + Glycyl-L-aspartate [extracellular] + H2O [cytoplasm] => ADP [cytoplasm] + Glycyl-L-aspartate [cytoplasm] + H+ [cytoplasm] + phosphate [cytoplasm] | several | - | ERR2221226.contigs.RAST.CDS.1485 or ERR2221226.contigs.RAST.CDS.1354 or ERR2221226.contigs.RAST.CDS.2083 or ERR2221226.contigs.RAST.CDS.1352 or ERR2221226.contigs.RAST.CDS.2085 or ERR2221226.contigs.RAST.CDS.1482 or ERR2221226.contigs.RAST.CDS.2082 or ERR2221226.contigs.RAST.CDS.1484 or ERR2221226.contigs.RAST.CDS.1353 or ERR2221226.contigs.RAST.CDS.2086 or ERR2221226.contigs.RAST.CDS.1350 or ERR2221226.contigs.RAST.CDS.2654 or ERR2221226.contigs.RAST.CDS.730 or ERR2221226.contigs.RAST.CDS.1594 or ERR2221226.contigs.RAST.CDS.1239 or ERR2221226.contigs.RAST.CDS.1480 | -
Glycine betaine transport via ABC system | ATP [cytoplasm] + glycine betaine [extracellular] + H2O [cytoplasm] => ADP [cytoplasm] + glycine betaine [cytoplasm] + H+ [cytoplasm] + phosphate [cytoplasm] | several | - | (ERR2221226.contigs.RAST.CDS.345 and unknown gene and ERR2221226.contigs.RAST.CDS.344) or ERR2221226.contigs.RAST.CDS.2443 or ERR2221226.contigs.RAST.CDS.2442 or ERR2221226.contigs.RAST.CDS.345 | -
sn-Glycerol 3-phosphate transport via ABC system | ATP [cytoplasm] + Glycerol 3-phosphate [extracellular] + H2O [cytoplasm] => ADP [cytoplasm] + Glycerol 3-phosphate [cytoplasm] + H+ [cytoplasm] + phosphate [cytoplasm] | several | 3.6.3.20 | ERR2221226.contigs.RAST.CDS.699 or ERR2221226.contigs.RAST.CDS.780 or ERR2221226.contigs.RAST.CDS.979 or ERR2221226.contigs.RAST.CDS.1566 or ERR2221226.contigs.RAST.CDS.696 or ERR2221226.contigs.RAST.CDS.697 or ERR2221226.contigs.RAST.CDS.698 | -
Gly-Cys ABC transporter | ATP [cytoplasm] + Gly-Cys [extracellular] + H2O [cytoplasm] => ADP [cytoplasm] + Gly-Cys [cytoplasm] + H+ [cytoplasm] + phosphate [cytoplasm] | several | - | ERR2221226.contigs.RAST.CDS.2083 or ERR2221226.contigs.RAST.CDS.1354 or ERR2221226.contigs.RAST.CDS.1485 or ERR2221226.contigs.RAST.CDS.1482 or ERR2221226.contigs.RAST.CDS.2085 or ERR2221226.contigs.RAST.CDS.1352 or ERR2221226.contigs.RAST.CDS.1484 or ERR2221226.contigs.RAST.CDS.2082 or ERR2221226.contigs.RAST.CDS.1353 or ERR2221226.contigs.RAST.CDS.1594 or ERR2221226.contigs.RAST.CDS.1480 or ERR2221226.contigs.RAST.CDS.1239 or ERR2221226.contigs.RAST.CDS.1350 or ERR2221226.contigs.RAST.CDS.2086 or ERR2221226.contigs.RAST.CDS.2654 or ERR2221226.contigs.RAST.CDS.730 | -
Glycerol Transport via Channel | Glycerol [cytoplasm] <=> Glycerol [extracellular] | several | - | ERR2221226.contigs.RAST.CDS.1877 or ERR2221226.contigs.RAST.CDS.101 | -
Glycyl-L-glutamine transport via ABC system | ATP [cytoplasm] + Glycyl-L-glutamine [extracellular] + H2O [cytoplasm] => ADP [cytoplasm] + Glycyl-L-glutamine [cytoplasm] + H+ [cytoplasm] + phosphate [cytoplasm] | several | - | ERR2221226.contigs.RAST.CDS.2083 or ERR2221226.contigs.RAST.CDS.1485 or ERR2221226.contigs.RAST.CDS.1354 or ERR2221226.contigs.RAST.CDS.1352 or ERR2221226.contigs.RAST.CDS.2085 or ERR2221226.contigs.RAST.CDS.1482 or ERR2221226.contigs.RAST.CDS.1353 or ERR2221226.contigs.RAST.CDS.2082 or ERR2221226.contigs.RAST.CDS.1484 or ERR2221226.contigs.RAST.CDS.2654 or ERR2221226.contigs.RAST.CDS.730 or ERR2221226.contigs.RAST.CDS.2086 or ERR2221226.contigs.RAST.CDS.1350 or ERR2221226.contigs.RAST.CDS.1480 or ERR2221226.contigs.RAST.CDS.1239 or ERR2221226.contigs.RAST.CDS.1594 | -
Glycyl-L-glutamate transport via ABC system | ATP [cytoplasm] + Glycyl-L-glutamate [extracellular] + H2O [cytoplasm] => ADP [cytoplasm] + Glycyl-L-glutamate [cytoplasm] + H+ [cytoplasm] + phosphate [cytoplasm] | several | - | ERR2221226.contigs.RAST.CDS.1485 or ERR2221226.contigs.RAST.CDS.1354 or ERR2221226.contigs.RAST.CDS.2083 or ERR2221226.contigs.RAST.CDS.1482 or ERR2221226.contigs.RAST.CDS.2085 or ERR2221226.contigs.RAST.CDS.1352 or ERR2221226.contigs.RAST.CDS.1353 or ERR2221226.contigs.RAST.CDS.2082 or ERR2221226.contigs.RAST.CDS.1484 or ERR2221226.contigs.RAST.CDS.1239 or ERR2221226.contigs.RAST.CDS.1480 or ERR2221226.contigs.RAST.CDS.1594 or ERR2221226.contigs.RAST.CDS.2654 or ERR2221226.contigs.RAST.CDS.730 or ERR2221226.contigs.RAST.CDS.1350 or ERR2221226.contigs.RAST.CDS.2086 | -
Transport of Glycylleucine by the Apical Pept1 Amino Acid Transporters | Glycylleucine [extracellular] + H+ [extracellular] => Glycylleucine [cytoplasm] + H+ [cytoplasm] | several | - | ERR2221226.contigs.RAST.CDS.1485 or ERR2221226.contigs.RAST.CDS.1354 or ERR2221226.contigs.RAST.CDS.2083 or ERR2221226.contigs.RAST.CDS.2085 or ERR2221226.contigs.RAST.CDS.1352 or ERR2221226.contigs.RAST.CDS.1482 or ERR2221226.contigs.RAST.CDS.1353 or ERR2221226.contigs.RAST.CDS.2082 or ERR2221226.contigs.RAST.CDS.1484 or ERR2221226.contigs.RAST.CDS.1594 or ERR2221226.contigs.RAST.CDS.1480 or ERR2221226.contigs.RAST.CDS.1239 or ERR2221226.contigs.RAST.CDS.2086 or ERR2221226.contigs.RAST.CDS.1350 or ERR2221226.contigs.RAST.CDS.2654 or ERR2221226.contigs.RAST.CDS.730 | -